Urea cycle in Caldibacillus debilis GB1

Class: Nitrogen metabolism. Proteins placed by automatic annotation (unreviewed entries).

Sub-pathway: L-ornithine and urea from L-arginine
Step 1 of 1: arginase (EC 3.5.3.1). Genes: Cdeb_03191 (A0A420VFY8)
  L-arginine + H2O = urea + L-ornithine [RHEA:20569]
